# Vesicle trafficking > post-Golgi trafficking > vacuolar protein sorting

Organism: Cucumis sativus L.
Source: MapMan bin assignment (PLAZA 5.0)

Vesicle trafficking > post-Golgi trafficking > vacuolar protein sorting > lytic vacuole sorting receptor (VSR) (4):
CsaV3_4G000370, CsaV3_3G033020, CsaV3_6G053070, CsaV3_7G007850

Vesicle trafficking > post-Golgi trafficking > vacuolar protein sorting > storage vacuole sorting receptor (RMR) (1):
- CsaV3_2G033530

Vesicle trafficking > post-Golgi trafficking > vacuolar protein sorting > regulatory factor (COV1) (5):
- CsaV3_6G042070
- CsaV3_3G045040
- CsaV3_6G002780
- CsaV3_1G024410
- CsaV3_2G002220

Identifier: 22.3.3
Parent bin: Vesicle trafficking > post-Golgi trafficking
Child terms with annotated genes: Vesicle trafficking > post-Golgi trafficking > vacuolar protein sorting > lytic vacuole sorting receptor (VSR) (4); Vesicle trafficking > post-Golgi trafficking > vacuolar protein sorting > storage vacuole sorting receptor (RMR) (1); Vesicle trafficking > post-Golgi trafficking > vacuolar protein sorting > regulatory factor (COV1) (5)
